Organism: Aquisalibacillus elongatus. Proteins placed by automatic annotation (unreviewed entries).

Sub-pathway: UDP from UMP (UMPK route)
Step 1 of 1: UMP kinase (EC 2.7.4.22). Genes: pyrH (EDC24_0851, A0A3N5CB64)
  UMP + ATP = UDP + ADP [RHEA:24400]

Sub-pathway: CTP from UDP
Step 2 of 2: CTP synthase (glutamine hydrolyzing) (EC 6.3.4.2). Genes: pyrG (EDC24_1270, A0A3N5C3P0)
  UTP + L-glutamine + ATP + H2O = CTP + L-glutamate + ADP + phosphate + 2 H(+) [RHEA:26426]
  UTP + NH4(+) + ATP = CTP + ADP + phosphate + 2 H(+) [RHEA:16597]
  L-glutamine + H2O = L-glutamate + NH4(+) [RHEA:15889]

Pathway: CTP biosynthesis via de novo pathway (pyrimidine metabolism) in Aquisalibacillus elongatus.
